Cell wall biosynthesis in Schwartzia succinivorans DSM 10502
Subsystem of AGORA2 Schwartzia succinivorans DSM 10502, a genome-scale metabolic model of Schwartzia succinivorans DSM 10502, version 2.01. It holds 38 reactions and 17 genes.

- N-Acetyl-beta-D-mannosaminyl-1,4-N-acetyl-D- glucosaminyldiphosphoundecaprenol + 45 CDPglycerol <-> 45 CMP + 45 H+ + Prenol-45n teichoic acid in the cytosol. CDP-glycerol polyglycerophosphate glycerophosphotransferase, encoded by unknown gene and BUA83_RS00895.
- Acetyl-CoA + D-Glucosamine 1-phosphate -> N-Acetyl-D-glucosamine 1-phosphate + CoA + H+ in the cytosol. glucosamine-1-phosphate N-acetyltransferase (EC 2.3.1.157), encoded by BUA83_RS02955 and BUA83_RS02955.
- Glycerol 3-phosphate + fa6coa,Iso-C16:0 CoA Isohexadecanoyl-CoA <-> 1-hexadecanoyl-sn-glycerol 3-phosphate + CoA in the cytosol. Hexadecanoyl(palmitoyl)-glycerol-3-phosphate O-acyltransferase, encoded by BUA83_RS01690 and BUA83_RS05140.
- D-Glucosamine 1-phosphate <-> D-Glucosamine 6-phosphate in the cytosol. phosphoglucosamine mutase (EC 5.4.2.10), encoded by BUA83_RS10640.
- Glycerol 3-phosphate + Stearoyl-CoA (n-C18:0CoA) -> 1-octadecanoyl-sn-glycerol 3-phosphate + CoA in the cytosol. Stearoyl-glycerol-3-phosphate O-acyltransferase, encoded by BUA83_RS05140 and BUA83_RS01690.
- Glycerol 3-phosphate + Tetradecanoyl-CoA (n-C14:0CoA) <-> 1-tetradecanoyl-sn-glycerol 3-phosphate + CoA in the cytosol. Tetradecanoyl-CoA(myristoyl)-glycerol-3-phosphate O-acyltransferase, encoded by BUA83_RS01690 and BUA83_RS05140.
- dTDP-4-dehydro-6-deoxy-alpha-D-glucose(2-) -> dTDP-4-dehydro-6-deoxy-L-mannose(2-) in the cytosol. DTDP-4-Dehydrorhamnose 3, 5-Epimerase (EC 5.1.3.13), encoded by BUA83_RS04820.
- 24 CDPglycerol + Diglucosyl-1,2 dimyristoylglycerol <-> 24 CMP + 24 H+ + Myristoyllipoteichoic acid (n=24), linked, unsubstituted in the cytosol. myristoyl-lipoteichoic acid synthesis (n=24), linked, unsubstituted (EC 2.7.8.12), encoded by BUA83_RS00895.
- Myristoyllipoteichoic acid (n=24), linked, unsubstituted + 24 UDP-N-acetyl-alpha-D-glucosamine(2-) <-> 24 H+ + Myristoyllipoteichoic acid (n=24), linked, N-acetyl-D-glucosamine + 24 UDP in the cytosol. myristoyl-lipoteichoic acid synthesis (n=24), linked, N-acetylglucosamine substituted (EC 2.7.8.-), encoded by BUA83_RS07280.
- 24 CDPglycerol + Diglucosyl-1,2 dipalmitoylglycerol <-> 24 CMP + 24 H+ + Palmitoyllipoteichoic acid (n=24), linked, unsubstituted in the cytosol. palmitoyl-lipoteichoic acid synthesis (n=24), linked, unsubstituted (EC 2.7.8.12), encoded by BUA83_RS00895.
- Palmitoyllipoteichoic acid (n=24), linked, unsubstituted + 24 UDP-N-acetyl-alpha-D-glucosamine(2-) <-> 24 H+ + Palmitoyllipoteichoic acid (n=24), linked, N-acetyl-D-glucosamine + 24 UDP in the cytosol. palmitoyl-lipoteichoic acid synthesis (n=24), linked, N-acetylglucosamine substituted (EC 2.7.8.-), encoded by BUA83_RS07280.
- 24 CDPglycerol + Diglucosyl-1,2 distearoylglycerol <-> 24 CMP + 24 H+ + Stearoyllipoteichoic acid (n=24), linked, unsubstituted in the cytosol. stearoyl-lipoteichoic acid synthesis (n=24), linked, unsubstituted (EC 2.7.8.12), encoded by BUA83_RS00895.
- Stearoyllipoteichoic acid (n=24), linked, unsubstituted + 24 UDP-N-acetyl-alpha-D-glucosamine(2-) <-> 24 H+ + Stearoyllipoteichoic acid (n=24), linked, N-acetyl-D-glucosamine + 24 UDP in the cytosol. stearoyl-lipoteichoic acid synthesis (n=24), linked, N-acetylglucosamine substituted (EC 2.7.8.-), encoded by BUA83_RS07280.
- 24 CDPglycerol + Diglucosyl-1,2 dianteisopentadecanoylglycerol <-> Anteisopentadecanoyllipoteichoic acid (n=24), linked, unsubstituted + 24 CMP + 24 H+ in the cytosol. anteisopentadecanoyl-lipoteichoic acid synthesis (n=24), linked, unsubstituted (EC 2.7.8.12), encoded by BUA83_RS00895.
- Anteisopentadecanoyllipoteichoic acid (n=24), linked, unsubstituted + 24 UDP-N-acetyl-alpha-D-glucosamine(2-) <-> Anteisopentadecanoyllipoteichoic acid (n=24), linked, N-acetyl-D-glucosamine + 24 H+ + 24 UDP in the cytosol. anteisopentadecanoyl-lipoteichoic acid synthesis (n=24), linked, N-acetylglucosamine substituted (EC 2.7.8.-), encoded by BUA83_RS07280.
- 24 CDPglycerol + Diglucosyl-1,2 dianteisoheptadecanoylglycerol <-> Anteisoheptadecanoyllipoteichoic acid (n=24), linked, unsubstituted + 24 CMP + 24 H+ in the cytosol. anteisoheptadecanoyl-lipoteichoic acid synthesis (n=24), linked, unsubstituted (EC 2.7.8.12), encoded by BUA83_RS00895.
- Anteisoheptadecanoyllipoteichoic acid (n=24), linked, unsubstituted + 24 UDP-N-acetyl-alpha-D-glucosamine(2-) <-> Anteisoheptadecanoyllipoteichoic acid (n=24), linked, N-acetyl-D-glucosamine + 24 H+ + 24 UDP in the cytosol. anteisoheptadecanoyl-lipoteichoic acid synthesis (n=24), linked, N-acetylglucosamine substituted (EC 2.7.8.-), encoded by BUA83_RS07280.
- 24 CDPglycerol + Diglucosyl-1,2 diisotetradecanoylglycerol <-> 24 CMP + 24 H+ + Isotetradecanoyllipoteichoic acid (n=24), linked, unsubstituted in the cytosol. isotetradecanoyl-lipoteichoic acid synthesis (n=24), linked, unsubstituted (EC 2.7.8.12), encoded by BUA83_RS00895.
- Isotetradecanoyllipoteichoic acid (n=24), linked, unsubstituted + 24 UDP-N-acetyl-alpha-D-glucosamine(2-) <-> 24 H+ + Isotetradecanoyllipoteichoic acid (n=24), linked, N-acetyl-D-glucosamine + 24 UDP in the cytosol. isotetradecanoyl-lipoteichoic acid synthesis (n=24), linked, N-acetylglucosamine substituted (EC 2.7.8.-), encoded by BUA83_RS07280.
- 24 CDPglycerol + Diglucosyl-1,2 diisopentadecanoylglycerol <-> 24 CMP + 24 H+ + Isopentadecanoyllipoteichoic acid (n=24), linked, unsubstituted in the cytosol. isopentadecanoyl-lipoteichoic acid synthesis (n=24), linked, unsubstituted (EC 2.7.8.12), encoded by BUA83_RS00895.
- Isopentadecanoyllipoteichoic acid (n=24), linked, unsubstituted + 24 UDP-N-acetyl-alpha-D-glucosamine(2-) <-> 24 H+ + Isopentadecanoyllipoteichoic acid (n=24), linked, N-acetyl-D-glucosamine + 24 UDP in the cytosol. isopentadecanoyl-lipoteichoic acid synthesis (n=24), linked, N-acetylglucosamine substituted (EC 2.7.8.-), encoded by BUA83_RS07280.
- 24 CDPglycerol + Diglucosyl-1,2 diisohexadecanoylglycerol <-> 24 CMP + 24 H+ + Isohexadecanoyllipoteichoic acid (n=24), linked, unsubstituted in the cytosol. isohexadecanoyl-lipoteichoic acid synthesis (n=24), linked, unsubstituted (EC 2.7.8.12), encoded by BUA83_RS00895.
- Isohexadecanoyllipoteichoic acid (n=24), linked, unsubstituted + 24 UDP-N-acetyl-alpha-D-glucosamine(2-) <-> 24 H+ + Isohexadecanoyllipoteichoic acid (n=24), linked, N-acetyl-D-glucosamine + 24 UDP in the cytosol. isohexadecanoyl-lipoteichoic acid synthesis (n=24), linked, N-acetylglucosamine substituted (EC 2.7.8.-), encoded by BUA83_RS07280.
- 24 CDPglycerol + Diglucosyl-1,2 diisoheptadecanoylglycerol <-> 24 CMP + 24 H+ + Isoheptadecanoyllipoteichoic acid (n=24), linked, unsubstituted in the cytosol. isoheptadecanoyl-lipoteichoic acid synthesis (n=24), linked, unsubstituted (EC 2.7.8.12), encoded by BUA83_RS00895.
- Isoheptadecanoyllipoteichoic acid (n=24), linked, unsubstituted + 24 UDP-N-acetyl-alpha-D-glucosamine(2-) <-> 24 H+ + Isoheptadecanoyllipoteichoic acid (n=24), linked, N-acetyl-D-glucosamine + 24 UDP in the cytosol. isoheptadecanoyl-lipoteichoic acid synthesis (n=24), linked, N-acetylglucosamine substituted (EC 2.7.8.-), encoded by BUA83_RS07280.
- H+ + NADPH + UDP-N-acetyl-3-O-(1-carboxyvinyl)-D-glucosamine -> NADP+ + UDP-N-acetylmuramate in the cytosol. UDP-N-acetylenolpyruvoylglucosamine reductase (EC 1.1.1.158), encoded by BUA83_RS04980.
- L-alanine + ATP + UDP-N-acetylmuramate -> ADP + H+ + phosphate + UDP-N-acetylmuramoyl-L-alanine in the cytosol. UDP-N-acetylmuramoyl-L-alanine synthetase (EC 6.3.2.8), encoded by BUA83_RS01980.
- ATP + D-Glutamate + UDP-N-acetylmuramoyl-L-alanine -> ADP + H+ + phosphate + UDP-N-acetylmuramoyl-L-alanyl-D-glutamate in the cytosol. UDP-N-acetylmuramoyl-L-alanyl-D-glutamate synthetase (EC 6.3.2.9), encoded by BUA83_RS01970.
- meso-2,6-Diaminoheptanedioate + ATP + UDP-N-acetylmuramoyl-L-alanyl-D-glutamate -> ADP + H+ + phosphate + UDP-N-acetylmuramoyl-L-alanyl-D-gamma-glutamyl-meso-2,6-diaminopimelate in the cytosol. UDP-N-acetylmuramoyl-L-alanyl-D-glutamyl-meso-2,6-diaminopimelate synthetase (EC 6.3.2.13), encoded by BUA83_RS01955.
- D-Alanyl-D-alanine + ATP + UDP-N-acetylmuramoyl-L-alanyl-D-gamma-glutamyl-meso-2,6-diaminopimelate -> ADP + H+ + phosphate + UDP-N-acetylmuramoyl-L-alanyl-D-glutamyl-meso-2,6-diaminopimeloyl-D-alanyl-D-alanine in the cytosol. UDP-N-acetylmuramoyl-L-alanyl-D-glutamyl-meso-2,6-diaminopimeloyl-D-alanyl-D-alanine synthetase (EC 6.3.2.15), no gene assigned.
- Undecaprenyl phosphate + UDP-N-acetylmuramoyl-L-alanyl-D-glutamyl-meso-2,6-diaminopimeloyl-D-alanyl-D-alanine -> Undecaprenyl-diphospho-N-acetylmuramoyl-L-alanyl-D-glutamyl-meso-2,6-diaminopimeloyl-D-alanyl-D-alanine + UMP in the cytosol. phospho-N-acetylmuramoyl-pentapeptide-transferase (meso-2,6-diaminopimelate) (EC 2.7.8.13), encoded by BUA83_RS01965.
- UDP-N-acetyl-alpha-D-glucosamine(2-) + Undecaprenyl-diphospho-N-acetylmuramoyl-L-alanyl-D-glutamyl-meso-2,6-diaminopimeloyl-D-alanyl-D-alanine -> H+ + Undecaprenyl-diphospho-N-acetylmuramoyl-(N-acetylglucosamine)-L-ala-D-glu-meso-2,6-diaminopimeloyl-D-ala-D-ala + UDP in the cytosol. UDP-N-acetylglucosamine-N-acetylmuramyl-(pentapeptide)pyrophosphoryl-undecaprenol N-acetylglucosamine transferase (EC 2.4.1.227), encoded by BUA83_RS01975.
- Peptidoglycan polymer (n-1 subunits) + H+ + Undecaprenyl-diphospho-N-acetylmuramoyl-(N-acetylglucosamine)-L-ala-D-glu-meso-2,6-diaminopimeloyl-D-ala-D-ala -> Peptidoglycan polymer (n subunits) + CO2 + Undecaprenyl diphosphate in the cytosol. Peptidoglycan subunit synthesis, encoded by BUA83_RS02670 or BUA83_RS05240.
- H2O + Undecaprenyl diphosphate -> H+ + phosphate + Undecaprenyl phosphate in the cytosol. undecaprenyl-diphosphatase (EC 3.6.1.27), encoded by BUA83_RS05015.
- UDP-N-acetyl-alpha-D-glucosamine(2-) + Undecaprenyl phosphate -> UMP + Undecaprenyl diphospho N-acetyl-glucosamine in the cytosol. UDP-N-acetylglucosamine:undecaprenylphosphate N-acetylglucosamine -1-phosphate transferase (EC 2.7.8.33), encoded by BUA83_RS07280.
- UDP-N-acetylmuramoyl-L-alanyl-gamma-D-glutamyl-L-lysyl-D-alanyl-D-alanine + Undecaprenyl phosphate -> Undecaprenyl-diphospho-N-acetylmuramoyl-L-alanyl-gamma-D-glutamyl-L-lysyl-D-alanyl-D-alanine + UMP in the cytosol. phospho-N-acetylmuramoyl-pentapeptide-transferase (gamma-glutamate) (EC 2.7.8.13), encoded by BUA83_RS01965.
- Undecaprenyl-diphospho-N-acetylmuramoyl-L-alanyl-gamma-D-glutamyl-L-lysyl-D-alanyl-D-alanine + UDP-N-acetyl-alpha-D-glucosamine(2-) -> H+ + Undecaprenyl-diphospho-N-acetylmuramoyl-(N-acetylglucosamine)-L-alanyl-gamma-D-glutamyl-L-lysyl-D-alanyl-D-alanine + UDP in the cytosol. UDP-N-acetylglucosamine-N-acetylmuramyl-(pentapeptide)pyrophosphoryl-undecaprenol N-acetylglucosamine transferase (EC 2.4.1.227), encoded by BUA83_RS01975.
- Farnesyl diphosphate + 8 Isopentenyl diphosphate -> 8 Diphosphate + Undecaprenyl diphosphate in the cytosol. Undecaprenyl diphosphate synthase (EC 2.5.1.31), encoded by BUA83_RS05475.